One subsystem of HepG2 (ecModels, cell_lines), a genome-scale metabolic model of Homo sapiens: 52 reactions and 19 genes.

- phytanoyl-CoA [cytosol] <-> phytanoyl-CoA [peroxisome]. HMR_3481, no gene assigned.
- 4(R),8-dimethyl-nonanoyl-CoA [cytosol] <-> 4(R),8-dimethyl-nonanoyl-CoA [peroxisome]. HMR_3517, no gene assigned.
- 3alpha,7alpha,12alpha-trihydroxy-5beta-cholestanate [cytosol] <-> 3alpha,7alpha,12alpha-trihydroxy-5beta-cholestanate [peroxisome]. HMR 1623, no gene assigned.
- cholate [peroxisome] -> cholate [cytosol]. Cholate Coenzyme A Ligase (EC 6.2.1.7), encoded by SLC27A5 or SLC27A2.
- 3alpha,7alpha-dihydroxy-5beta-cholestanate [cytosol] + ATP [cytosol] + H2O [cytosol] <-> 3alpha,7alpha-dihydroxy-5beta-cholestanate [peroxisome] + ADP [cytosol] + Pi [cytosol]. HMR_1696, no gene assigned.
- 25(R)TetraHCA-CoA [cytosol] -> 25(R)TetraHCA-CoA [peroxisome]. HMR 1758, no gene assigned.
- 3,7,24THCA-CoA [cytosol] -> 3,7,24THCA-CoA [peroxisome]. HMR 1759, no gene assigned.
- leukotriene B4 [cytosol] <-> leukotriene B4 [peroxisome]. HMR 1104, no gene assigned.
- 5-oxo-6-trans-LTB4 [cytosol] <-> 5-oxo-6-trans-LTB4 [peroxisome]. HMR_1144, no gene assigned.
- 5-oxo-(6E)-12-epi-LTB4 [cytosol] <-> 5-oxo-(6E)-12-epi-LTB4 [peroxisome]. HMR_1188, no gene assigned.
- 20-COOH-10,11-dihydro-LTB4 [cytosol] <-> 20-COOH-10,11-dihydro-LTB4 [peroxisome]. HMR 1242, no gene assigned.
- leukotriene E4 [cytosol] -> leukotriene E4 [peroxisome]. HMR_1286, no gene assigned.
- (6Z,9Z,12Z,15Z,18Z)-tetracosapentaenoyl-CoA [cytosol] <-> (6Z,9Z,12Z,15Z,18Z)-tetracosapentaenoyl-CoA [peroxisome]. HMR_2407, encoded by ABCD1.
- (6Z,9Z,12Z,15Z,18Z,21Z)-tetracosahexaenoyl-CoA [cytosol] <-> (6Z,9Z,12Z,15Z,18Z,21Z)-tetracosahexaenoyl-CoA [peroxisome]. HMR_2509, encoded by ABCD1.
- EPA [cytosol] <-> EPA [peroxisome]. HMR_2575, no gene assigned.
- H+ [cytosol] + L-lactate [cytosol] <-> H+ [peroxisome] + L-lactate [peroxisome]. HMR_3007, encoded by SLC16A1.
- ATP [cytosol] + H2O [cytosol] + propanoyl-CoA [cytosol] -> ADP [cytosol] + Pi [cytosol] + propanoyl-CoA [peroxisome]. HMR_3008, encoded by IDH3G or ABCD1 or SLC6A8 or DUSP9 or SSR4 or BCAP31 or PLXNB3 or L1CAM.
- ATP [cytosol] + H2O [cytosol] + palmitoyl-CoA [cytosol] -> ADP [cytosol] + palmitoyl-CoA [peroxisome] + Pi [cytosol]. HMR_3011, encoded by IDH3G or ABCD1 or SLC6A8 or DUSP9 or SSR4 or BCAP31 or PLXNB3 or L1CAM.
- ATP [cytosol] + H2O [cytosol] + linoleoyl-CoA [cytosol] -> ADP [cytosol] + linoleoyl-CoA [peroxisome] + Pi [cytosol]. HMR_3013, encoded by IDH3G or ABCD1 or SLC6A8 or DUSP9 or SSR4 or BCAP31 or PLXNB3 or L1CAM.
- arachidonyl-CoA [cytosol] + ATP [cytosol] + H2O [cytosol] -> ADP [cytosol] + arachidonyl-CoA [peroxisome] + Pi [cytosol]. HMR_3014, encoded by IDH3G or ABCD1 or SLC6A8 or DUSP9 or SSR4 or BCAP31 or PLXNB3 or L1CAM.
- (13Z)-eicosenoyl-CoA [cytosol] + ATP [cytosol] + H2O [cytosol] -> (13Z)-eicosenoyl-CoA [peroxisome] + ADP [cytosol] + Pi [cytosol]. HMR_3017, encoded by IDH3G or ABCD1 or SLC6A8 or DUSP9 or SSR4 or BCAP31 or PLXNB3 or L1CAM.
- tricosanoyl-CoA [cytosol] <-> tricosanoyl-CoA [peroxisome]. HMR 3018, encoded by ABCD1.
- tetracosanoyl-CoA [cytosol] <-> tetracosanoyl-CoA [peroxisome]. HMR_3019, encoded by ABCD1.
- (15Z)-tetracosenoyl-CoA [cytosol] -> (15Z)-tetracosenoyl-CoA [peroxisome]. HMR_3020, encoded by ABCD1.
- 12,15,18,21-tetracosatetraenoyl-CoA [cytosol] <-> 12,15,18,21-tetracosatetraenoyl-CoA [peroxisome]. HMR 3021, encoded by ABCD1.
- hexacosanoyl-CoA [cytosol] <-> hexacosanoyl-CoA [peroxisome]. HMR_3022, encoded by ABCD1.
- hexacosenoyl-CoA [cytosol] -> hexacosenoyl-CoA [peroxisome]. HMR 3023, encoded by ABCD1.
- (9Z,12Z,15Z,18Z,21Z)-tetracosapentaenoyl-CoA [cytosol] <-> (9Z,12Z,15Z,18Z,21Z)-tetracosapentaenoyl-CoA [peroxisome]. HMR_3024, encoded by ABCD1.
- (9Z,12Z,15Z,18Z)-tetracosatetraenoyl-CoA [cytosol] <-> (9Z,12Z,15Z,18Z)-tetracosatetraenoyl-CoA [peroxisome]. HMR_3025, encoded by ABCD1.
- AMP [peroxisome] + ATP [cytosol] -> AMP [cytosol] + ATP [peroxisome]. HMR_3473, encoded by SLC25A17.
- sarcosine [cytosol] <-> sarcosine [peroxisome]. HMR_3850, no gene assigned.
- DHAP [cytosol] <-> DHAP [peroxisome]. HMR_4393, no gene assigned.
- serine [cytosol] <-> serine [peroxisome]. HMR_4468, no gene assigned.
- H+ [cytosol] + pyruvate [cytosol] <-> H+ [peroxisome] + pyruvate [peroxisome]. HMR_4930, encoded by SLC16A6 or SLC16A3 or SLC16A1 or SLC16A4 or SLC16A5.
- Na+ [cytosol] + taurine [cytosol] <-> Na+ [peroxisome] + taurine [peroxisome]. HMR_5452, encoded by SLC6A6.
- spermine [cytosol] <-> spermine [peroxisome]. HMR_6928, no gene assigned.
- acylglycerone-phosphate [cytosol] <-> acylglycerone-phosphate [peroxisome]. HMR_7590, no gene assigned.
- alkyl-glycerone-3-phosphate [cytosol] <-> alkyl-glycerone-3-phosphate [peroxisome]. HMR_7596, no gene assigned.
- D-aspartate [cytosol] <-> D-aspartate [peroxisome]. HMR_7640, no gene assigned.
- D-alanine [cytosol] -> D-alanine [peroxisome]. HMR_7646, encoded by SLC36A1.
- glyoxalate [cytosol] <-> glyoxalate [peroxisome]. HMR_7707, no gene assigned.
- FADH2 [cytosol] <-> FADH2 [peroxisome]. HMR_7788, no gene assigned.
- lysine [cytosol] -> lysine [peroxisome]. HMR_8016, no gene assigned.
- O2- [cytosol] <-> O2- [peroxisome]. HMR_8414, no gene assigned.
- ethanol [cytosol] <-> ethanol [peroxisome]. HMR_8756, no gene assigned.
- palmitate [peroxisome] -> palmitate [cytosol]. HMR_9678, no gene assigned.
- acetyl-CoA [cytosol] <-> acetyl-CoA [peroxisome]. HMR 3106, no gene assigned.
- H2O2 [cytosol] <-> H2O2 [peroxisome]. HMR_3947, no gene assigned.
- NADP+ [peroxisome] -> NADP+ [cytosol]. HMR_7777, no gene assigned.
- NADPH [cytosol] -> NADPH [peroxisome]. HMR_7779, no gene assigned.
- AKG [cytosol] + isocitrate [peroxisome] -> AKG [peroxisome] + isocitrate [cytosol]. HMR_0713, encoded by HIF1A.
- isocitrate [cytosol] <-> isocitrate [peroxisome]. HMR_6986, no gene assigned.

Genes: SLC27A5, SLC27A2, HIF1A, ABCD1, SLC16A1, IDH3G, SLC6A8, DUSP9, SSR4, BCAP31, PLXNB3, L1CAM, SLC25A17, SLC16A6, SLC16A3, SLC16A4, SLC16A5, SLC6A6, SLC36A1

Subsystem: Transport, peroxisomal